Organism: Caryophanon tenue. Proteins placed by automatic annotation (unreviewed entries).

Sub-pathway: dUMP from dCTP (dUTP route)
Step 2 of 2: dUTP diphosphatase (EC 3.6.1.23). Genes: dut (A6M13_09230, A0A1C0YK10)
  dUTP + H2O = dUMP + diphosphate + H(+) [RHEA:10248]

Pathway: dUMP biosynthesis (pyrimidine metabolism) in Caryophanon tenue.
